MapMan bin: Coenzyme metabolism > iron-sulfur cluster assembly machinery > mitochondrial ISC system > assembly phase > frataxin
Species: Saccharum spontaneum
Database: MapMan bin assignment (PLAZA 5.0)
Identifier: 7.11.2.1.3
Parent bin: Coenzyme metabolism > iron-sulfur cluster assembly machinery > mitochondrial ISC system > assembly phase

Genes assigned to this bin (7):
Sspon.03G0005270-1A Sspon.03G0005270-3D Sspon.06G0021060-1B Sspon.06G0028160-1C Sspon.06G0001520-1A Sspon.06G0001520-2D Sspon.06G0021070-1B
